AGP30
Organism: Arabidopsis thaliana
Protein name: Non-classical arabinogalactan protein 30

Receptors in cell-cell communication lists:
1. AGP11 (Classical arabinogalactan protein 11): listed by PlantPhoneDB; from STRING
2. AGP17 (Lysine-rich arabinogalactan protein 17): listed by PlantPhoneDB; from STRING
3. AGP18 (Lysine-rich arabinogalactan protein 18): listed by PlantPhoneDB; from STRING
4. AGP19 (Lysine-rich arabinogalactan protein 19): listed by PlantPhoneDB; from STRING
5. AGP22 (Arabinogalactan protein 22): listed by PlantPhoneDB; from STRING
6. AGP25 (Classical arabinogalactan protein 25): listed by PlantPhoneDB; from STRING
7. AGP26 (Classical arabinogalactan protein 26): listed by PlantPhoneDB; from STRING
8. FLA7 (Fasciclin-like arabinogalactan protein 7): listed by PlantPhoneDB; from STRING
9. SOS5: listed by PlantPhoneDB; from STRING
10. XYP1: listed by PlantPhoneDB; from STRING